Transport, extracellular in Oxobacter pfennigii DSM 3222
Subsystem of EMBL GEMs Oxobacter pfennigii DSM 3222, a genome-scale metabolic model of Oxobacter pfennigii DSM 3222. It holds 26 reactions and 18 genes.
The model file names no subsystems; reactions are grouped by the subsystem or pathway that their identifiers have in BiGG, VMH, KEGG or MetaCyc, so a group may be only a fragment of its pathway.

1. Acetaldehyde reversible transport
   Acetaldehyde [extracellular space] <-> Acetaldehyde [cytosol]
   Genes: none (spontaneous)

2. Alpha ketoglutaratemalate transporter
   2-Oxoglutarate [cytosol] + L-Malate [extracellular space] <-> L-Malate [cytosol] + 2-Oxoglutarate [extracellular space]
   Genes: WP_054873947.1

3. Benzoate transport (diffusion)
   Benzoate [extracellular space] <-> Benzoate [cytosol]
   Genes: none (spontaneous)

4. Lysine/Cadaverine antiporter
   1,5-Diaminopentane [cytosol] + H+ [extracellular space] + L-Lysine [extracellular space] -> H+ [cytosol] + L-Lysine [cytosol] + 1,5-Diaminopentane [extracellular space]

5. Choline transport via proton symport
   Choline [extracellular space] + H+ [extracellular space] <-> Choline [cytosol] + H+ [cytosol]
   Genes: WP_054875501.1

6. Citrate transport via succinate antiport
   Succinate [cytosol] + Citrate [extracellular space] -> Citrate [cytosol] + Succinate [extracellular space]

7. CO2 transporter via diffusion
   CO2 [extracellular space] <-> CO2 [cytosol]
   Genes: none (spontaneous)

8. CO transporter via diffusion
   Carbon monoxide [cytosol] <-> Carbon monoxide [extracellular space]

9. Ethanolamine transport via diffusion  extracellular
   Ethanolamine [extracellular space] <-> Ethanolamine [cytosol]

10. Glycolate transport via proton symport, reversible
   Glycolate [extracellular space] + H+ [extracellular space] <-> Glycolate [cytosol] + H+ [cytosol]

11. Guanine reversible transport via proton symport
   Guanine [extracellular space] + H+ [extracellular space] -> Guanine [cytosol] + H+ [cytosol]
   Genes: WP_054873538.1

12. H2O transport via diffusion
   H2O [extracellular space] <-> H2O [cytosol]
   Genes: none (spontaneous)

13. H2St
   Hydrogen sulfide [extracellular space] <-> Hydrogen sulfide [cytosol]
   Genes: none (spontaneous)

14. Hypoxanthine reversible transport via proton symport
   H+ [extracellular space] + Hypoxanthine [extracellular space] -> H+ [cytosol] + Hypoxanthine [cytosol]
   Genes: WP_054873538.1

15. Potassium reversible transport  via proton symport
   H+ [extracellular space] + Potassium [extracellular space] -> H+ [cytosol] + Potassium [cytosol]
   Genes: WP_054874054.1 or WP_054876868.1

16. Lactose transport via proton symport
   H+ [extracellular space] + Lactose [extracellular space] <-> H+ [cytosol] + Lactose [cytosol]

17. Sodium proton antiporter  HNA is 11
   Sodium [cytosol] + H+ [extracellular space] -> H+ [cytosol] + Sodium [extracellular space]
   Genes: WP_054877029.1 or WP_054877030.1 or WP_054877031.1 or WP_054877032.1 or WP_054877262.1 or WP_083480074.1

18. Ammonia reversible transport
   Ammonium [extracellular space] <-> Ammonium [cytosol]
   Genes: WP_054876553.1 (can also be spontaneous)

19. O2 transport  diffusion
   O2 [extracellular space] <-> O2 [cytosol]
   Genes: none (spontaneous)

20. Phosphate reversible transport via symport
   H+ [extracellular space] + Phosphate [extracellular space] <-> H+ [cytosol] + Phosphate [cytosol]
   Genes: WP_054873948.1 or WP_054877089.1

21. Putrescine/ornithine antiporter
   Ornithine [cytosol] + Putrescine [extracellular space] <-> Putrescine [cytosol] + Ornithine [extracellular space]
   Genes: WP_054874136.1

22. SO4t4 2
   2 Sodium [extracellular space] + Sulfate [extracellular space] -> 2 Sodium [cytosol] + Sulfate [cytosol]
   Genes: WP_083480088.1

23. Spermidine transport out via proton antiport
   Spermidine [cytosol] + H+ [extracellular space] -> H+ [cytosol] + Spermidine [extracellular space]
   Genes: WP_054874995.1

24. Thiamine transport in via proton symport
   H+ [extracellular space] + Thiamin [extracellular space] -> H+ [cytosol] + Thiamin [cytosol]

25. Uracil transport via facilated diffusion
   Uracil [extracellular space] <-> Uracil [cytosol]
   Genes: WP_054874333.1

26. Xanthosine transport in via proton symport
   H+ [extracellular space] + Xanthosine [extracellular space] <-> H+ [cytosol] + Xanthosine [cytosol]